Pathway: Apoptosis - Leucoraja erinaceus (little skate)
KEGG pathway leri04210
Organism: Leucoraja erinaceus (little skate) (Eukaryotes > Animals > other Vertebrates > Cartilaginous fishes)
Genes are placed on KEGG's reference pathway by orthology. The organism may not use every step.
Class: Cellular Processes > Cell growth and death

Apoptosis is a genetically programmed process for the elimination of damaged or redundant cells by activation of caspases (aspartate-specific cysteine proteases). The onset of apoptosis is controlled by numerous interrelating processes. The 'extrinsic' pathway involves stimulation of members of the tumor necrosis factor (TNF) receptor subfamily, such as TNFRI, CD95/Fas or TRAILR (death receptors), located at the cell surface, by their specific ligands, such as TNF-alpha, FasL or TRAIL, respectively. The 'intrinsic' pathway is activated mainly by non-receptor stimuli, such as DNA damage, ER stress, metabolic stress, UV radiation or growth-factor deprivation. The central event in the 'intrinsic' pathway is the mitochondrial outer membrane permeabilization (MOMP), which leads to the release of cytochrome c. These two pathways converge at the level of effector caspases, such as caspase-3 and caspase-7. The third major pathway is initiated by the constituents of cytotoxic granules (e.g. Perforin and Granzyme B) that are released by CTLs (cytotoxic T-cells) and NK (natural killer) cells. Granzyme B, similarly to the caspases, cleaves its substrates after aspartic acid residues, suggesting that this protease has the ability to activate members of the caspase family directly. It is the balance between the pro-apoptotic and anti-apoptotic signals that eventually determines whether cells will undergo apoptosis, survive or proliferate. TNF family of ligands activates anti-apoptotic or cell-survival signals as well as apoptotic signals. NGF and Interleukin-3 promotes the survival, proliferation and differentiation of neurons or hematopoietic cells, respectively. Withdrawal of these growth factors leads to cell death, as described above.

## Interactions and regulation (reference wiring, genes placed by orthology)
129701294 [TNFSF6]/129701295 [TNFSF6]/129715694 [TNFSF6] activates 129704265 [TNFRSF6].
129704265 [TNFRSF6] activates daxx.
daxx activates 129697414 [MAP3K5]/si:ch211-1i11.3.
129697414 [MAP3K5]/si:ch211-1i11.3 activates mapk10/mapk8b/129701740 [JNK] by phosphorylation.
mapk10/mapk8b/129701740 [JNK] inhibits bcl2l1 and bcl2b by phosphorylation.
mapk10/mapk8b/129701740 [JNK] activates 129706074 [BID].
mapk10/mapk8b/129701740 [JNK] activates jun and 129700096 [FOS] by phosphorylation.
bcl2b inhibits zgc:153993/129713845 [BAX] and 129706538 [BAK]/129708611 [BAK].
bcl2l1 inhibits zgc:153993/129713845 [BAX] and 129706538 [BAK]/129708611 [BAK].
129700096 [FOS] induces expression of 129704265 [TNFRSF6] and 129701294 [TNFSF6]/129701295 [TNFSF6]/129715694 [TNFSF6].
jun induces expression of 129704265 [TNFRSF6] and 129701294 [TNFSF6]/129701295 [TNFSF6]/129715694 [TNFSF6].
129698952 [CFLAR] inhibits 129698865 [CASP8] and 129698953 [CASP10].
129698953 [CASP10] activates 129706074 [BID].
129698865 [CASP8] activates casp3b, casp7 and 129706074 [BID].
casp7 inhibits parp1/parp2/parp3 and 129694224 [ACTB_G1] group (129694224 [ACTB_G1], 129696389 [ACTB_G1], 129696390 [ACTB_G1], 129696392 [ACTB_G1], 129696393 [ACTB_G1], 129696398 [ACTB_G1], 129696400 [ACTB_G1], 129696402 [ACTB_G1], 129706670 [ACTB_G1], 129708303 [ACTB_G1]).
casp3b inhibits sptan1, parp1/parp2/parp3, dffa and 129694224 [ACTB_G1] group.
The complex of 129693903 [TRAF2]/129694202 [TRAF2]/129711946 [TRAF2] + ern2/129708153 [ERN1] activates 129697414 [MAP3K5]/si:ch211-1i11.3.
eif2ak3 activates 129700347 [EIF2S1] by phosphorylation.
129700347 [EIF2S1] activates 129713924 [ATF4].
Calcium cation activates 129697548 [CAPN1]/129699624 [CAPN2].
129694589 [TNF]/129694591 [TNF]/129715888 [TNF] activates 129713374 [TNFRSF1A].
129713374 [TNFRSF1A] activates tradd and the complex of 129693903 [TRAF2]/129694202 [TRAF2]/129711946 [TRAF2] + ripk1l + tradd.
tradd activates 129698865 [CASP8] and 129698953 [CASP10].
129693903 [TRAF2]/129694202 [TRAF2]/129711946 [TRAF2] activates 129711830 [DAB2IP] and map3k14a.
129711830 [DAB2IP] activates 129697414 [MAP3K5]/si:ch211-1i11.3.
map3k14a activates chuk/ikbkb by phosphorylation.
chuk/ikbkb activates nfkbiab/129714112 [NFKBIA] by phosphorylation.
nfkbiab/129714112 [NFKBIA] dissociates from 129702259 [NFKB1].
129702259 [NFKB1] induces expression of ptpn13, 129698952 [CFLAR], birc2 group (birc2, birc5a, 129702043 [XIAP], 129709585 [BIRC5], 129712476 [BIRC5]), gadd45ga/129701016 [GADD45]/129711109 [GADD45], traf1 group (traf1, 129711828 [TRAF1], 129693903 [TRAF2], 129694202 [TRAF2], 129711946 [TRAF2]), bcl2l1 and 129712619 [BCL2A1].
pidd1 activates 129706074 [BID].
ctsc group (ctsc, ctsd, ctsh, ctsla, ctsz, 129699887 [CTSB], 129713901 [CTSD], 129711259 [CTSK], 129709920 [CTSL], 129711248 [CTSL], 129711254 [CTSL], 129711256 [CTSL], 129711258 [CTSL], 129711260 [CTSL], 129711282 [CTSL], 129703329 [CTSO], 129711281 [CTSS], 129715877 [CTSW]) inhibits bcl2l1, bcl2b and birc2 group.
ctsc group activates 129706074 [BID].
birc2 group inhibits casp9, casp3b and casp7.
casp9 inhibits parp1/parp2/parp3.
casp9 activates casp3b and casp7.
129709389 [DIABLO] inhibits birc2 group.
129694954 [SEPT4]/129710754 [SEPT4] inhibits birc2 group.
129695061 [HTRA2] inhibits birc2 group.
129698706 [CYC]/129711636 [CYC] activates casp9.
129698706 [CYC]/129711636 [CYC] binds apaf1.
apaf1 activates casp9.
csf2rb activates kras group (kras, nras, 129694991 [KRAS], 129707662 [KRAS]).
csf2rb indirectly activates pik3cb group (pik3cb, pik3cd, pik3r3b, 129695104 [PIK3R1_2_3]).
pik3cb group activates Phosphatidylinositol-3,4,5-trisphosphate.
Phosphatidylinositol-3,4,5-trisphosphate activates 129706787 [PDPK1].
129706787 [PDPK1] activates 129699479 [AKT]/129714205 [AKT] by phosphorylation.
129699479 [AKT]/129714205 [AKT] activates chuk/ikbkb by phosphorylation.
kras group activates raf1b.
raf1b activates map2k1/129711246 [MAP2K2] by phosphorylation.
map2k1/129711246 [MAP2K2] activates mapk1 by phosphorylation.
mapk1 indirectly induces expression of bcl2b.
129694513 [NTRK1] indirectly activates pik3cb group and kras group.

## Genes
129693456: tubulin alpha [K07374]
129693457: tubulin alpha [K07374]
129693707: tubulin alpha [K07374]
129693708: tubulin alpha [K07374]
129693717: tubulin alpha [K07374]
129693718: tubulin alpha [K07374]
129693903: TNF receptor-associated factor 2-like [K03173; EC 2.3.2.27]
129694202: TNF receptor-associated factor 2-like [K03173; EC 2.3.2.27]
129694224: actin-2-like [K05692]
129694227: tubulin alpha [K07374]
129694230: tubulin alpha [K07374]
129694354: tubulin alpha [K07374]
129694407: tubulin alpha [K07374]
129694513: high affinity nerve growth factor receptor-like [K03176; EC 2.7.10.1]
129694589: tumor necrosis factor superfamily, member 2 [K03156]
129694591: tumor necrosis factor superfamily, member 2 [K03156]
parp2 (129694743): LOW QUALITY PROTEIN: poly [ADP-ribose] polymerase 2 [K10798, K28005; EC 2.4.2.-, 2.4.2.30]
129694804: tubulin alpha [K07374]
129694859: tubulin alpha [K07374]
129694861: tubulin alpha [K07374]
129694862: tubulin alpha [K07374]
129694863: tubulin alpha [K07374]
129694864: tubulin alpha [K07374]
129694883: tubulin alpha [K07374]
129694954: septin 4 [K16943]
129694991: GTPase KRas [K07827]
129695002: tubulin alpha [K07374]
129695061: LOW QUALITY PROTEIN: serine protease HTRA2, mitochondrial-like [K08669; EC 3.4.21.108]
129695084: tubulin alpha [K07374]
129695104: phosphoinositide-3-kinase regulatory subunit alpha/beta/delta [K02649]
129695124: tubulin alpha [K07374]
casp3b (129695247): caspase-3b [K02187; EC 3.4.22.56]
gadd45ga (129695693): growth arrest and DNA-damage-inducible, gamma a [K04402]
ctsla (129695723): cathepsin La [K01365; EC 3.4.22.15]
lmnb1 (129695784): lamin-B1 [K07611]
129696389: actin, non-muscle 6.2-like [K05692]
129696390: actin, non-muscle 6.2-like [K05692]
129696392: actin, non-muscle 6.2 [K05692]
129696393: actin, non-muscle 6.2-like isoform X1 [K05692]
129696398: actin, non-muscle 6.2-like [K05692]
129696400: actin, non-muscle 6.2-like [K05692]
129696402: actin, non-muscle 6.2-like [K05692]
129697414: LOW QUALITY PROTEIN: mitogen-activated protein kinase kinase kinase 5-like [K04426; EC 2.7.11.25]
129697548: LOW QUALITY PROTEIN: calpain-1 catalytic subunit-like [K01367; EC 3.4.22.52]
parp1 (129697683): poly [ADP-ribose] polymerase 1 [K24070; EC 2.4.2.30]
atm (129698126): LOW QUALITY PROTEIN: serine-protein kinase ATM [K04728; EC 2.7.11.1]
ctsc (129698245): dipeptidyl peptidase 1 isoform X1 [K01275; EC 3.4.14.1]
birc2 (129698291): baculoviral IAP repeat-containing protein 2 [K16060]
129698706: cytochrome c [K08738]
129698865: caspase-8-like isoform X1 [K04398; EC 3.4.22.61]
129698952: CASP8 and FADD-like apoptosis regulator [K04724]
129698953: caspase-8-like isoform X1 [K04400; EC 3.4.22.63]
129699479: RAC-gamma serine/threonine-protein kinase isoform X1 [K04456; EC 2.7.11.1]
129699624: calpain-2 catalytic subunit-like [K03853; EC 3.4.22.53]
ptpn13 (129699875): tyrosine-protein phosphatase non-receptor type 13 isoform X1 [K02374]
129699887: LOW QUALITY PROTEIN: cathepsin B-like [K01363; EC 3.4.22.1]
mapk10 (129699899): mitogen-activated protein kinase 10 isoform X1 [K04440; EC 2.7.11.24]
129700096: proto-oncogene protein c-fos [K04379]
nfkbiab (129700231): nuclear factor of kappa light polypeptide gene enhancer in B-cells inhibitor, alpha b [K04734]
129700347: eukaryotic translation initiation factor 2 subunit 1 [K03237]
pik3r3b (129700904): phosphoinositide-3-kinase, regulatory subunit 3b (gamma) isoform X1 [K02649]
jun (129700980): transcription factor AP-1 [K04448]
129701016: growth arrest and DNA-damage-inducible protein [K04402]
129701294: tumor necrosis factor ligand superfamily member 6 [K04389]
129701295: tumor necrosis factor ligand superfamily member 6 [K04389]
129701393: tubulin alpha [K07374]
129701394: tubulin alpha [K07374]
129701396: tubulin alpha [K07374]
129701397: tubulin alpha [K07374]
129701740: mitogen-activated protein kinase 9 isoform X1 [K04440; EC 2.7.11.24]
129702043: E3 ubiquitin-protein ligase XIAP-like isoform X1 [K04725; EC 2.3.2.27]
aifm1 (129702246): apoptosis-inducing factor 1, mitochondrial isoform X1 [K04727; EC 1.-.-.-]
129702259: nuclear factor NF-kappa-B p105 subunit [K02580]
eif2ak3 (129702561): LOW QUALITY PROTEIN: eukaryotic translation initiation factor 2-alpha kinase 3 [K08860; EC 2.7.11.1]
129703329: cathepsin O-like [K01374; EC 3.4.22.42]
tnfsf10 (129703412): tumor necrosis factor ligand superfamily member 10 [K04721]
pik3cb (129703732): phosphatidylinositol 4,5-bisphosphate 3-kinase catalytic subunit beta isoform [K00922; EC 2.7.1.153]
casp7 (129704033): caspase-7 [K04397; EC 3.4.22.60]
129704265: tumor necrosis factor receptor superfamily member 6 [K04390]
itpr1b (129704553): inositol 1,4,5-trisphosphate receptor type 1 isoform X1 [K04958]
parp3 (129704598): protein mono-ADP-ribosyltransferase PARP3 [K10798; EC 2.4.2.-]
raf1b (129704842): RAF proto-oncogene serine/threonine-protein kinase isoform X1 [K04366; EC 2.7.11.1]
tradd (129705160): LOW QUALITY PROTEIN: tumor necrosis factor receptor type 1-associated DEATH domain protein [K03171]
zgc:153993 (129705596): apoptosis regulator BAX [K02159]
kras (129705671): GTPase KRas [K02833]
ctsd (129705743): cathepsin D [K01379; EC 3.4.23.5]
pidd1 (129705842): p53-induced death domain-containing protein 1 [K10130]
129706074: BH3 interacting domain death agonist [K04726]
129706538: bcl-2 homologous antagonist/killer-like [K14021]
129706670: actin, cytoplasmic 2 [K05692]
129706787: 3-phosphoinositide-dependent protein kinase 1-like [K06276; EC 2.7.11.1]
ern2 (129706802): serine/threonine-protein kinase/endoribonuclease IRE1 isoform X1 [K08852; EC 2.7.11.1, 3.1.26.-]
ctsz (129707196): cathepsin Z [K08568; EC 3.4.18.1]
bcl2l1 (129707227): bcl-2-like protein 1 [K04570]
itpr2 (129707658): inositol 1,4,5-trisphosphate receptor type 2 [K04959]
129707662: GTPase KRas [K07827]
apaf1 (129707730): apoptotic protease-activating factor 1 isoform X1 [K02084]
ripk1l (129708079): receptor-interacting serine/threonine-protein kinase 1 [K02861; EC 2.7.11.1]
129708153: serine/threonine-protein kinase/endoribonuclease IRE1-like [K08852; EC 2.7.11.1, 3.1.26.-]
birc5a (129708229): baculoviral IAP repeat-containing protein 5a [K08731]
129708303: actin, cytoplasmic type 5 [K05692]
129708611: bcl-2 homologous antagonist/killer-like [K14021]
itpr3 (129708665): inositol 1,4,5-trisphosphate receptor type 3 [K04960]
129708774: tubulin alpha [K07374]
nras (129708834): GTPase NRas [K07828]
mapk1 (129709053): mitogen-activated protein kinase 1 [K04371; EC 2.7.11.24]
129709389: diablo IAP-binding mitochondrial protein-like [K10522]
129709585: baculoviral IAP repeat-containing protein 5 [K08731]
si:ch211-1i11.3 (129709625): LOW QUALITY PROTEIN: mitogen-activated protein kinase kinase kinase 5 [K04426; EC 2.7.11.25]
129709920: procathepsin L-like [K01365; EC 3.4.22.15]
map3k14a (129710205): mitogen-activated protein kinase kinase kinase 14 isoform X1 [K04466; EC 2.7.11.25]
129710754: septin 4 [K16943]
lmnb2 (129711026): lamin-B2 [K07611]
129711109: growth arrest and DNA-damage-inducible protein [K04402]
129711246: dual specificity mitogen-activated protein kinase kinase 2 [K04369; EC 2.7.12.2]
129711248: procathepsin L-like [K01365; EC 3.4.22.15]
129711254: procathepsin L-like [K01365; EC 3.4.22.15]
129711256: procathepsin L-like [K01365; EC 3.4.22.15]
129711258: procathepsin L-like [K01365; EC 3.4.22.15]
129711259: procathepsin L-like [K01371; EC 3.4.22.38]
129711260: procathepsin L-like [K01365; EC 3.4.22.15]
129711281: procathepsin L-like [K01368; EC 3.4.22.27]
129711282: procathepsin L-like [K01365; EC 3.4.22.15]
casp9 (129711508): caspase-9 [K04399; EC 3.4.22.62]
bcl2b (129711578): apoptosis regulator Bcl-2 isoform X1 [K02161]
129711636: cytochrome c [K08738]
pik3cd (129711734): phosphatidylinositol 4,5-bisphosphate 3-kinase catalytic subunit delta isoform [K00922; EC 2.7.1.153]
dffa (129711745): DNA fragmentation factor subunit alpha isoform X1 [K02310]
traf1 (129711827): TNF receptor-associated factor 1 [K03172]
129711828: TNF receptor-associated factor 1 [K03172]
129711830: disabled homolog 2-interacting protein [K19901]
129711946: TNF receptor-associated factor 2-like isoform X1 [K03173; EC 2.3.2.27]
sptan1 (129712057): spectrin alpha chain, non-erythrocytic 1 isoform X1 [K06114]
endog (129712068): endonuclease G, mitochondrial [K01173]
129712476: baculoviral IAP repeat-containing protein 5 [K08731]
129712529: lamin B [K07611]
129712619: hematopoietic Bcl-2-related protein A1 [K02162]
map2k1 (129712705): dual specificity mitogen-activated protein kinase kinase 1 [K04368; EC 2.7.12.2]
ctsh (129712712): pro-cathepsin H [K01366; EC 3.4.22.16]
chuk (129712925): inhibitor of nuclear factor kappa-B kinase subunit alpha [K04467; EC 2.7.11.10]
mapk8b (129712993): mitogen-activated protein kinase 8 isoform X1 [K04440; EC 2.7.11.24]
ikbkb (129713371): LOW QUALITY PROTEIN: inhibitor of nuclear factor kappa-B kinase subunit beta [K07209; EC 2.7.11.10]
129713374: tumor necrosis factor receptor superfamily member 1A [K03158]
129713845: apoptosis regulator BAX-like isoform X1 [K02159]
129713901: cathepsin D-like [K01379; EC 3.4.23.5]
129713924: cyclic AMP-dependent transcription factor ATF-4 [K04374]
csf2rb (129713930): cytokine receptor common subunit beta isoform X1 [K04738]
129714112: NF-kappa-B inhibitor alpha [K04734]
129714205: LOW QUALITY PROTEIN: RAC-beta serine/threonine-protein kinase-like [K04456; EC 2.7.11.1]
129714767: tubulin alpha [K07374]
129714773: tubulin alpha [K07374]
129714785: tubulin alpha [K07374]
daxx (129715263): death domain-associated protein 6 isoform X1 [K02308]
129715292: tubulin alpha [K07374]
129715293: tubulin alpha [K07374]
129715377: tubulin alpha [K07374]
129715553: tubulin alpha [K07374]
129715554: tubulin alpha [K07374]
129715555: tubulin alpha [K07374]
129715583: tubulin alpha [K07374]
129715694: tumor necrosis factor ligand superfamily member 6 [K04389]
129715792: perforin 1 [K07818]
129715794: perforin 1 [K07818]
129715825: tubulin alpha [K07374]
129715826: tubulin alpha [K07374]
129715828: tubulin alpha [K07374]
129715830: tubulin alpha [K07374]
129715832: tubulin alpha [K07374]
129715877: cathepsin W [K08569; EC 3.4.22.-]
129715888: tumor necrosis factor superfamily, member 2 [K03156]
129715918: tubulin alpha [K07374]
129716116: tubulin alpha [K07374]
129716329: tubulin alpha [K07374]

## Compounds on the reference map, across all species
Hydrogen peroxide; Calcium cation; Sphingosine; Phosphatidylinositol-3,4,5-trisphosphate

## Related pathways
MAPK signaling pathway; Calcium signaling pathway; p53 signaling pathway; Protein processing in endoplasmic reticulum
